Vesicle trafficking > post-Golgi trafficking > clathrin coated vesicle (CCV) machinery > CCV accessory factor activities > adaptor protein (ECA1/2)
Triticum turgidum, MapMan bin assignment (PLAZA 5.0)

Identifier: 22.3.1.8.2
Parent bin: Vesicle trafficking > post-Golgi trafficking > clathrin coated vesicle (CCV) machinery > CCV accessory factor activities

Genes assigned to this bin (8):
TRITD1Av1G206590, TRITD1Bv1G202270, TRITD3Av1G172930, TRITD3Bv1G153710, TRITD6Av1G059030, TRITD6Bv1G067870, TRITD7Av1G256200, TRITD7Bv1G206150
